Organism: Mycolicibacterium parafortuitum. Proteins placed by automatic annotation (unreviewed entries).

Sub-pathway: (S)-malate from isocitrate
Step 2 of 2: malate synthase (EC 2.3.3.9). Genes: glcB (MPP7335_04114, A0A375YMZ5)
  glyoxylate + acetyl-CoA + H2O = (S)-malate + CoA + H(+) [RHEA:18181]

Pathway: glyoxylate cycle (carbohydrate metabolism) in Mycolicibacterium parafortuitum.
